Flp/Tad pili in Piscirickettsia salmonis LF-89 ATCC VR-1361

Genome GCF_000300295.4 (Gammaproteobacteria); 1 of 12 orthologous groups present.

- CpaF, Flp/Tad pilus assembly ATPase CpaF/TadA (COG4962): PSLF89_RS33110 (WP_017377405.1, 315 aa)
Not found in this genome: CpaA (COG4960), CpaB (COG3745), CpaC (COG4964), CpaE (COG4963), Flp (COG3847), RcpB (COG6008), TadB (COG4965), TadC (COG2064), TadD (COG5010), TadE (COG4961), TadF (COG6007)
